Lyases: carbon-carbon lyases (EC 4.1) in the metabolic network rhea_SCHMA of Schistosoma mansoni (Blood fluke)

- fructose-bisphosphate aldolase: beta-D-fructose 1,6-bisphosphate <=> D-glyceraldehyde 3-phosphate + dihydroxyacetone phosphate [generic compartment 1]. Genes: Smp_042160.1. EC 4.1.2.13
